Gut microbiome atlas model msp_0061, a genome-scale metabolic model of Bacteroides congonensis (metagenomic species pangenome msp_0061): subsystems with one or two reactions
The model file names no subsystems; reactions are grouped by the subsystem or pathway that their identifiers have in BiGG, VMH, KEGG or MetaCyc, so a group may be only a fragment of its pathway.

(aminomethyl)phosphonate degradation
1. Pyrophosphate phosphohydrolase (rxn00001), EC 3.6.1.1
   H2O + PPi → 2 Phosphate + 2 H+  (cytosol)

Tropane, piperidine and pyridine alkaloid biosynthesis
1. Putrescine:putrescine 4-aminobutyltransferase (ammonia-forming) (rxn00015), EC 2.5.1.44
   2 Putrescine ⇌ NH3 + Homospermidine  (cytosol)

pyruvate fermentation to acetate and lactate I
1. pyruvate:NAD+ 2-oxidoreductase (CoA-acetylating) (rxn00154), EC 1.2.4.1, 1.8.1.4, 2.3.1.12, 1.2.1.51
   NAD + CoA + Pyruvate → NADH + CO2 + Acetyl-CoA  (cytosol)

superoxide radicals degradation
1. Superoxide:superoxide oxidoreductase (rxn00206), EC 1.15.1.1
   2 O2- → O2 + H2O2  (cytosol)

glucose and glucose-1-phosphate degradation
1. D-Glucose-1-phosphate phosphohydrolase (rxn00221), EC 3.1.3.10
   H2O + Glucose-1-phosphate → Phosphate + D-Glucose + H+  (cytosol)

D-Alanine metabolism
1. L-Alanine racemase (rxn00283), EC 5.1.1.1
   L-Alanine ⇌ D-Alanine  (cytosol)
2. D-AlanineD-Alanine ligase (ADP-forming) (rxn00851), EC 6.3.2.4
   ATP + 2 D-Alanine → ADP + Phosphate + H+ + Ala-Ala  (cytosol)

Synthesis and degradation of ketone bodies
1. (S)-3-Hydroxy-3-methylglutaryl-CoA acetoacetate-lyase (rxn00991), EC 4.1.3.4
   HMG-CoA ⇌ Acetyl-CoA + Acetoacetate  (cytosol)
2. Succinyl-CoA:3-oxo-acid CoA-transferase (rxn00290), EC 2.8.3.5
   Succinyl-CoA + Acetoacetate ⇌ Succinate + Acetoacetyl-CoA  (cytosol)

superpathway of chorismate metabolism
1. GTP 7,8-8,9-dihydrolase (rxn00299), EC 3.5.4.16
   H2O + GTP → Formate + H+ + 7,8-Dihydroneopterin 3'-triphosphate  (cytosol)

S-methyl-5-thio-alpha-D-ribose 1-phosphate degradation II
1. O-Acetyl-L-homoserine acetate-lyase (adding methanethiol) (rxn00453), EC 2.5.1.49, 4.2.99.10
   MTTL + O-Acetyl-L-homoserine → Acetate + L-Methionine + H+  (cytosol)

pentose phosphate pathway (oxidative branch) I
1. D-Glucose-6-phosphate:NADP+ 1-oxoreductase (rxn00604), EC 1.1.1.49
   NADP + D-glucose-6-phosphate ⇌ NADPH + H+ + 6-phospho-D-glucono-1-5-lactone  (cytosol)

sorbitol biosynthesis II
1. D-Glucose:D-fructose oxidoreductase (rxn00633), EC 1.1.99.28
   D-Glucose + D-Fructose → Gluconolactone + Sorbitol  (cytosol)

Carbon fixation pathways in prokaryotes
1. rxn00668, EC 1.3.1.-
   NADPH + H+ + Acrylyl-CoA → NADP + Propionyl-CoA  (cytosol)

beta-alanine biosynthesis II
1. Propanoate:CoA ligase (AMP-forming) (rxn00674), EC 6.2.1.17, 6.2.1.1
   ATP + CoA + H+ + Propionate → PPi + AMP + Propionyl-CoA  (cytosol)

choline-O-sulfate degradation
1. Choline sulfate sulfohydrolase (rxn00756), EC 3.1.6.6
   H2O + Choline sulfate → Sulfate + H+ + Choline  (cytosol)

Carbon fixation in photosynthetic organisms
1. D-Fructose 6-phosphate:D-glyceraldehyde-3-phosphate glycolaldehyde (rxn00785), EC 2.2.1.1
   D-fructose-6-phosphate + Glyceraldehyde3-phosphate ⇌ D-Xylulose5-phosphate + D-Erythrose4-phosphate  (cytosol)
2. Sedoheptulose 1,7-bisphosphate D-glyceraldehyde-3-phosphate-lyase (rxn01334), EC 4.1.2.13
   Sedoheptulose 1,7-bisphosphate ⇌ Glycerone-phosphate + D-Erythrose4-phosphate  (cytosol)

superpathway of (Kdo)2-lipid A biosynthesis
1. D-Arabinose-5-phosphate ketol-isomerase (rxn01117), EC 5.3.1.13
   D-Arabinose5-phosphate ⇌ D-Ribulose5-phosphate  (cytosol)

succinoglycan biosynthesis
1. UDP galactose:undecaprenyl-phosphate galactose phosphotransferase (rxn01119), EC 2.7.8.6
   UDP-galactose + Undecaprenylphosphate ⇌ UMP + alpha-D-Galactosyl-diphosphoundecaprenol  (cytosol)

D-arabinose degradation II
1. D-Arabinose ketol-isomerase (rxn01152), EC 5.3.1.3
   D-Arabinose ⇌ D-Ribulose  (cytosol)

L-idonate degradation
1. D-Gluconate:NAD+ 5-oxidoreductase (rxn01276), EC 1.1.1.69
   NADH + H+ + 5-Dehydrogluconate → NAD + GLCN  (cytosol)
2. D-Gluconate:NADP+ 5-oxidoreductase (rxn01278), EC 1.1.1.69
   NADPH + H+ + 5-Dehydrogluconate → NADP + GLCN  (cytosol)

sedoheptulose bisphosphate bypass
1. ATP:Sedoheptulose 7-phosphate 1-phosphotransferase (rxn01343), EC 2.7.1.11
   ATP + Sedoheptulose7-phosphate → ADP + Sedoheptulose 1,7-bisphosphate  (cytosol)

homospermidine biosynthesis
1. Spermidine:putrescine 4-aminobutyltransferase (rxn01405), EC 2.5.1.45, 2.5.1.44
   Putrescine + Spermidine ⇌ 1,3-Propanediamine + Homospermidine  (cytosol)

L-lysine biosynthesis I
1. L-Aspartate-4-semialdehyde hydro-lyase (adding pyruvate and (rxn01644), EC 4.2.1.52
   Pyruvate + L-Aspartate4-semialdehyde → 2 H2O + H+ + Dihydrodipicolinate  (cytosol)

C5-Branched dibasic acid metabolism
1. Itaconate:CoA ligase (ADP-forming) (rxn01731), EC 6.2.1.5
   ATP + CoA + Itaconate ⇌ ADP + Phosphate + Itaconyl-CoA  (cytosol)

Polyketide sugar unit biosynthesis
1. dTDP-4-amino-4,6-dideoxy-D-glucose:2-oxoglutarate aminotransferase (rxn01999), EC 2.6.1.33
   2-Oxoglutarate + dTDP-4-amino-4,6-dideoxy-D-glucose → L-Glutamate + dTDP-4-oxo-6-deoxy-D-glucose  (cytosol)
2. rxn04288, EC 2.6.1.-
   2-Oxoglutarate + dTDP-3-amino-3,4,6-trideoxy-D-glucose → L-Glutamate + dTDP-3-oxo-4,6-dideoxy-D-glucose  (cytosol)

phenylmercury acetate degradation
1. Hg:NADP+ oxidoreductase (rxn02021), EC 1.16.1.1
   NADP + Hg → NADPH + H+ + Hg2+  (cytosol)

Penicillin and cephalosporin biosynthesis
1. Cephalosporin-C acetylhdrolase (rxn02196), EC 3.1.1.41
   H2O + Cephalosporin C → Acetate + H+ + Deacetylcephalosporin C  (cytosol)
2. Penicillin hydrolase (rxn07099), EC 3.5.2.6
   H2O + Penam → H+ + Penicilloic acid  (cytosol)

methylglyoxal degradation VI
1. (R)-Propane-1,2-diol:NAD+ oxidoreductase (rxn02209), EC 1.1.1.77
   NADH + H+ + D-Lactaldehyde → NAD + (R)-1,2-Propanediol  (cytosol)

superpathway of seleno-compound metabolism
1. O3-Acetyl-L-serine acetate-lyase (adding hydrogen sulfide) (rxn02571), EC 2.5.1.47
   O-Acetyl-L-serine + Selenide ⇌ Acetate + H+ + Selenocysteine  (cytosol)

Caprolactam degradation
1. epsilon-Caprolactone lactonohydrolase (rxn02663), EC 3.1.1.17
   H2O + 2-Oxepanone → H+ + 6-Hydroxyhexanoate  (cytosol)
2. N-cyclohexylformamide hydro-lyase (rxn04023), EC 4.2.1.103
   H+ + N-Cyclohexylformamide ⇌ H2O + Cyclohexyl isocyanide  (cytosol)

D-Arginine and D-ornithine metabolism
1. D-threo-2,4-diaminopentanoate:NADP+ oxidoreductase(phosphorylating) (rxn02931), EC 1.2.1.12, 1.4.1.12
   H2O + NADP + 2,4-Diaminopentanoate ⇌ NADPH + NH3 + H+ + 2-Amino-4-oxopentanoate  (cytosol)

enterobacterial common antigen biosynthesis
1. dTDP-4-amino-4,6-dideoxy-D-galactose:2-oxoglutarate aminotransferase (rxn03066), EC 2.6.1.59, 2.6.1.33
   2-Oxoglutarate + dTDP-4-amino-4,6-dideoxy-D-galactose → L-Glutamate + dTDP-4-oxo-6-deoxy-D-glucose  (cytosol)
2. UDP-N-acetylglucosamine:undecaprenylphosphate N-acetylglucosamine -1-phosphate transferase (rxn08040), EC 2.7.8.33
   UDP-N-acetylglucosamine + Undecaprenylphosphate ⇌ UMP + Undecaprenyl diphospho N-acetyl-glucosamine  (cytosol)

lactose degradation II
1. 3-Ketolactose galactohydrolase (rxn03273), EC 3.2.1.23
   H2O + 3-Ketolactose → beta-D-Glucose + 3-Keto-beta-D-galactose  (cytosol)

Polycyclic aromatic hydrocarbon degradation
1. cis-4,5-dihydroxycyclohexa-1(6),2-diene-1,2-dicarboxylate:NAD+ (rxn03587), EC 1.3.1.64
   NAD + Phthalate-4,5-cis-dihydrodiol → NADH + H+ + 4,5-Dihydroxyphthalate  (cytosol)

Chlorocyclohexane and chlorobenzene degradation
1. Chloroacetic acid halidohydrolase (rxn03599), EC 3.8.1.2, 3.8.1.3
   H2O + Chloroacetic acid ⇌ H+ + Cl- + Glycolate  (cytosol)

poly(ribitol phosphate) wall teichoic acid biosynthesis I (B. subtilis)
1. UDP-N-acetyl-D-mannosamine:N-acetyl-beta-D- (rxn03852), EC 2.4.1.187
   UDP-N-acetyl-D-mannosamine + Undecaprenyl diphospho N-acetyl-glucosamine ⇌ UDP + N-Acetyl-beta-D-mannosaminyl-1,4-N-acetyl-D- glucosaminyldiphosphoundecaprenol  (cytosol)

Butirosin and neomycin biosynthesis
1. FMNH2:NAD+ oxidoreductase (rxn03974), EC 1.5.1.29
   NADH + FMN + H+ → NAD + FMNH2  (cytosol)
2. FMNH2:NADP+ oxidoreductase (rxn03975), EC 1.5.1.29
   NADPH + FMN + H+ → NADP + FMNH2  (cytosol)

Isoflavonoid biosynthesis
1. vestitone:NADP+ oxidoreductase (rxn04417), EC 1.3.1.45
   NADPH + H+ + 2'-Hydroformononetin ⇌ NADP + Vestitone  (cytosol)

Biosynthesis of ansamycins
1. sedoheptulose-7-phosphate:D-glyceraldehyde-3-phosphate (rxn04443), EC 2.2.1.1
   ribose-5-phosphate + Aminofructose 6-phosphate → Sedoheptulose7-phosphate + Iminoerythrose 4-phosphate  (cytosol)

Biosynthesis of vancomycin group antibiotics
1. rxn04480
   H+ + Pyridoxamine phosphate + dTDP 1-ester with (6R)-5,6-dihydro-4-hydroxy-6-methyl-5-oxo-2H-pyran ⇌ Pyridoxal phosphate + dTDP-3-amino-2,3,6-trideoxy-D-threo-hexopyranos-4-ulose  (cytosol)

Naphthalene degradation
1. alcohol:NAD+ oxidoreductase (rxn04726), EC 1.1.1.1
   NADH + H+ + 1-Naphthaldehyde → NAD + 1-Naphthalenemethanol  (cytosol)
2. alcohol:NAD+ oxidoreductase (rxn04736), EC 1.1.1.1
   NADH + H+ + 2-Naphthaldehyde → NAD + (2-Naphthyl)methanol  (cytosol)

Arachidonic acid metabolism
1. Glutathione: 5-HPETE oxidoreductase (rxn04840), EC 1.11.1.9
   2 GSH + 5(S)-HPETE → H2O + Oxidized glutathione + 5-HETE  (cytosol)
2. Glutathione: 15-HPETE oxidoreductase (rxn04841), EC 1.11.1.9
   2 GSH + 15(S)-HPETE → H2O + Oxidized glutathione + 15(S)-HETE  (cytosol)

colanic acid building blocks biosynthesis
1. rxn04865, EC 1.1.1.271
   GDP-4-dehydro-D-rhamnose ⇌ GDP-4-keto-6-L-deoxygalactose  (cytosol)

glycine betaine biosynthesis IV (from glycine)
1. S-adenosyl-L-methionine:sarcosine N-methyltransferase (rxn05010), EC 2.1.1.156, 2.1.1.157
   S-Adenosyl-L-methionine + Sarcosine → S-Adenosyl-homocysteine + H+ + Dimethylglycine  (cytosol)
2. S-adenosyl-L-methionine:N,N-dimethylglycine N-methyltransferase (rxn05011), EC 2.1.1.157
   S-Adenosyl-homocysteine + H+ + BET → S-Adenosyl-L-methionine + Dimethylglycine  (cytosol)

kojibiose degradation
1. 2-alpha-D-glucosyl-D-glucose:phosphate beta-D-glucosyltransferase (rxn05025), EC 2.4.1.230
   Phosphate + H+ + 2-alpha-D-Glucosyl-D-glucose ⇌ D-Glucose + beta-D-Glucose 1-phosphate  (cytosol)

oxalate degradation II
1. formyl-CoA:oxalate CoA-transferase (rxn05044), EC 2.8.3.16
   Oxalate + Formyl-CoA ⇌ Formate + Oxalyl-CoA  (cytosol)

tetrahydropteridine recycling
1. 5,6,7,8-tetrahydropteridine:NADH+ oxidoreductase (rxn05087), EC 1.5.1.34
   NAD + Tetrahydropteridine → NADH + H+ + Dihydropteridine  (cytosol)
2. 5,6,7,8-tetrahydropteridine:NADPH+ oxidoreductase (rxn05088), EC 1.5.1.34
   NADP + Tetrahydropteridine → NADPH + H+ + Dihydropteridine  (cytosol)

long-chain fatty acid activation
1. fatty-acid--CoA ligase (tetradecanoate) (rxn05736), EC 6.2.1.3
   ATP + CoA + H+ + Myristic acid → PPi + AMP + Myristoyl-CoA  (cytosol)

N-Glycan biosynthesis
1. GDPmannose:dolichyl-phosphate O-beta-D-mannosyltransferase (rxn05918), EC 2.4.1.83
   GDP-mannose + Dolichyl phosphate ⇌ GDP + Dolichyl phosphate D-mannose  (cytosol)

Glycosphingolipid biosynthesis - ganglio series
1. N-Acetyl-D-galactosaminyl-(N-acetylneuraminyl)-D-galactosyl-D- (rxn06737), EC 3.2.1.52
   H2O + GM2 → N-Acetyl-D-chondrosamine + GM3  (cytosol)

UREA CYCLE
1. rxn07456, EC 6.3.5.5
   2 ATP + NH3 + H2CO3 → 2 ADP + Phosphate + H+ + Carbamoylphosphate  (cytosol)

vancomycin resistance I
1. D-Ala-D-Ala dipeptidase (rxn07466), EC 3.4.13.22, 3.4.17.14
   H2O + Ala-Ala ⇌ 2 D-Alanine  (cytosol)

Biosynthesis of unsaturated fatty acids
1. rxn07573, EC 1.1.1.-
   NADPH + H+ + 3-Oxostearoyl-CoA → NADP + 3-Hydroxystearoyl-CoA  (cytosol)

Styrene degradation
1. phenylacetonitrile aminohydrolase (rxn07645), EC 3.5.5.1
   NH3 + PACT → 2 H2O + H+ + Benzyl cyanide  (cytosol)

superpathway of cytosolic glycolysis (plants), pyruvate dehydrogenase and TCA cycle
1. 2-Oxogluterate dehydrogenase (rxn08094), EC 1.2.4.2, 1.8.1.4, 2.3.1.61
   NAD + CoA + 2-Oxoglutarate → NADH + CO2 + Succinyl-CoA  (cytosol)

superpathway of fatty acid biosynthesis II (plant)
1. enoyl-[acyl-carrier-protein] reductase (NADH) (n-C16:0) (rxn08392), EC 1.3.1.9
   NADH + H+ + (2E)-Hexadecenoyl-[acp] → NAD + Palmitoyl-ACP  (cytosol)
2. fatty-acyl-ACP hydrolase (rxn08436), EC 3.1.2.14
   H2O + Palmitoyl-ACP → H+ + Palmitate + ACP  (cytosol)

palmitate biosynthesis I (animals and fungi)
1. enoyl-[acyl-carrier-protein] reductase (NADPH) (n-C16:0) (rxn08393), EC 1.3.1.10
   NADPH + H+ + (2E)-Hexadecenoyl-[acp] → NADP + Palmitoyl-ACP  (cytosol)

superpathway of branched chain amino acid biosynthesis
1. ketol-acid reductoisomerase (2-Acetolactate) (rxn08764), EC 1.1.1.86
   NADPH + H+ + 2-Aceto-2-hydroxybutanoate → NADP + 2,3-Dihydroxy-3-methylvalerate  (cytosol)

spermine and spermidine degradation I
1. Spermidine acetyltransferase (rxn09264), EC 2.3.1.57
   Acetyl-CoA + Spermidine → CoA + H+ + N1-Acetylspermidine  (cytosol)

superpathway of phospholipid biosynthesis I (bacteria)
1. stearoyl-glycerol-3-phosphate O-acyltransferase (rxn10204), EC 2.3.1.15
   Glycerol-3-phosphate + strcoa → CoA + 1-octadecanoyl-sn-glycerol 3-phosphate  (cytosol)

Flavone and flavonol biosynthesis
1. beta-D-glucuronoside glucuronosohydrolase (rxn11513), EC 3.2.1.31
   H2O + Luteolin 7-O-[beta-D-glucuronosyl-(1->2)-beta-D-glucuronide]-4'-O-beta-D- glucuronide → Glucuronate + Luteolin 7-O-beta-D-diglucuronide  (cytosol)

1,5-anhydrofructose degradation
1. 1,5-anhydro-D-mannitol:NADP+ oxidoreductase (rxn11728), EC 1.1.1.292
   NADPH + H+ + 1,5-Anhydro-D-fructose → NADP + 1,5-Anhydro-D-mannitol  (cytosol)

Retinol metabolism
1. retinol: NADP+ oxidoreductase (rxn11890), EC 1.1.1.-, 1.1.1.300
   NADPH + H+ + Retinal → NADP + Retinol  (cytosol)
2. rxn11894, EC 1.1.1.-
   NADP + 9-cis-Retinol ⇌ NADPH + H+ + 9-cis-Retinal  (cytosol)

Fluorobenzoate degradation
1. Glutathione S-transferase (rxn12154), EC 2.5.1.18
   GSH + R-CN ⇌ H+ + HCN + R-S-Glutathione  (cytosol)

sulfide oxidation III (persulfide dioxygenase)
1. S-sulfanylglutathione:oxygen oxidoreductase (rxn14050), EC 1.13.11.18
   H2O + O2 + S-Sulfanylglutathione → GSH + Sulfite  (cytosol)

ketogluconate metabolism
1. 2-dehydro-L-idonate:NADP+ 5-oxidoreductase (rxn14063), EC 1.1.1.274
   NADP + L-Sorbosonate ⇌ NADPH + H+ + 2,5-diketo-D-gluconate  (cytosol)

ATP biosynthesis
1. ATP synthase (four protons for one ATP) (periplasm) (rxn08173), EC 3.6.3.14, 7.1.2.2
   ADP [cytosol] + Phosphate [cytosol] + 4 H+ [extracellularC] → H2O [cytosol] + ATP [cytosol] + 3 H+ [cytosol]

L-leucine degradation I
1. 4-Methyl-2-oxopentanoate:NAD+ oxidoreductase (rxn01207_1), EC 1.2.1.25
   ADP + Phosphate + Isovaleryl-CoA → ATP + CoA + Isovaleric acid  (cytosol)